Organism: Zostera marina
Source: MapMan bin assignment (PLAZA 5.0)

Genes assigned to this bin (3):
- Zosma04g18450
- Zosma05g09050
- Zosma06g28210

MapMan bin: Protein biosynthesis > ribosome biogenesis > large ribosomal subunit (LSU) > LSU proteome > component RPL7
Identifier: 17.1.2.1.5
Parent bin: Protein biosynthesis > ribosome biogenesis > large ribosomal subunit (LSU) > LSU proteome
